Organism: Magnolia biondii
Source: MapMan bin assignment (PLAZA 5.0)

Genes assigned to this bin (1):
- MBI01_g18395_MAGBIO

MapMan bin: RNA processing > pre-mRNA splicing > spliceosome-associated non-snRNP MOS4-associated complex (MAC) > associated components > component SKIP/MAC6
Identifier: 16.2.5.2.2
Parent bin: RNA processing > pre-mRNA splicing > spliceosome-associated non-snRNP MOS4-associated complex (MAC) > associated components
